Organism: Sorghum bicolor
Source: MapMan bin assignment (PLAZA 5.0)

Genes assigned to this bin (11):
- LOC8085982 (Bowman-Birk type trypsin inhibitor)
- LOC8058903 (Bowman-Birk type trypsin inhibitor)
- LOC8070229 (Bowman-Birk type trypsin inhibitor)
- LOC110435382 (Bowman-Birk type trypsin inhibitor-like)
- LOC8057035 (Bowman-Birk type trypsin inhibitor)
- LOC8083095 (Bowman-Birk type trypsin inhibitor)
- LOC110435383 (Bowman-Birk type trypsin inhibitor-like)
- LOC8060094 (Bowman-Birk type trypsin inhibitor)
- LOC8085979 (Bowman-Birk type trypsin inhibitor)
- LOC8085980 (Bowman-Birk type trypsin inhibitor)
- Sobic.005G215832

MapMan bin: Protein homeostasis > proteolysis > protease inhibitor activities > Bowman-Birk protease inhibitor
Identifier: 19.4.6.3
Parent bin: Protein homeostasis > proteolysis > protease inhibitor activities
